GMP biosynthesis in Morganella psychrotolerans

Class: Purine metabolism. Proteins placed by automatic annotation (unreviewed entries).

Sub-pathway: GMP from XMP (L-Gln route)
Step 1 of 1: GMP synthase (glutamine-hydrolyzing) (EC 6.3.5.2). Genes: guaA (AYY18_12090, A0A1B8H0X1)
  XMP + L-glutamine + ATP + H2O = GMP + L-glutamate + AMP + diphosphate + 2 H(+) [RHEA:11680]
